L-homocysteine biosynthesis in Rhodopirellula europaea 6C

Class: Amino-acid biosynthesis. Proteins placed by automatic annotation (unreviewed entries).

Sub-pathway: L-homocysteine from S-adenosyl-L-homocysteine
Step 1 of 1: adenosylhomocysteinase (EC 3.13.2.1). Genes: ahcY (RE6C_04295, M2AZH4)
  S-adenosyl-L-homocysteine + H2O = L-homocysteine + adenosine [RHEA:21708]
